4 hydroxyphenylacetate catabolism in Kitasatospora azatica KCTC 9699
Subsystem of EMBL GEMs Kitasatospora azatica KCTC 9699, a genome-scale metabolic model of Kitasatospora azatica KCTC 9699. It holds 4 reactions and 4 genes.
The model file names no subsystems; reactions are grouped by the subsystem or pathway that their identifiers have in BiGG, VMH, KEGG or MetaCyc, so a group may be only a fragment of its pathway.

reaction | equation | compartment | EC | gene rule | PMID
HPA3MO: 4 hydroxyphenylacetate 3 monooxygenase nadh | H+ + NADH + O2 + 4-Hydroxyphenylacetate => H2O + NAD+ + 3-4-Dihydroxyphenylacetate | cytosol | 1.14.14.9 | WP_083976738.1 | -
DHPDO: 3 4 dihydroxyphenylacetate 2 3 dioxygenase | O2 + 3-4-Dihydroxyphenylacetate => H+ + 2-Hydroxy-5-carboxymethylmuconate-Semialdehyde | cytosol | 1.13.11.15 | - | -
CMCMSAD: 4 carboxy 2 hydroxymuconate 6 semialdehyde dehydrogenase | H2O + NAD+ + 2-Hydroxy-5-carboxymethylmuconate-Semialdehyde => 2 H+ + NADH + 5-Carboxymethyl-2-hydroxymuconate | cytosol | 1.2.1.60 | WP_035839437.1 or WP_035846416.1 | -
OPTCCL: 5 carboxy 2 oxohept 3 enedioate decarboxylation | H+ + 5-Carboxy-2-oxohept-3-enedioate => CO2 + 2-Hydroxyhepta-2-4-dienedioate | cytosol | - | WP_035839795.1 | -